# Protein modification > phosphorylation > protein kinase (Haspin)

Organism: Magnolia biondii
Source: MapMan bin assignment (PLAZA 5.0)

Genes assigned to this bin (1):
- MBI19_g32730_MAGBIO

Identifier: 18.4.11
Parent bin: Protein modification > phosphorylation
